Organism: Batrachochytrium dendrobatidis JAM81. Proteins placed by automatic annotation (unreviewed entries).

Other members. Genes: BATDEDRAFT_84512 (F4NRZ4)

Pathway: S-adenosylmethioninamine biosynthesis (amine and polyamine biosynthesis) in Batrachochytrium dendrobatidis JAM81.
